Chlorocyclohexane and chlorobenzene degradation - Thermobispora bispora
KEGG pathway tbi00361
Organism: Thermobispora bispora (Prokaryotes > Bacteria > Actinomycetota > Thermobispora)
The steps and any description are KEGG's general ones. This genome's genes are matched to them by orthology.
Class: Metabolism > Xenobiotics biodegradation and metabolism

Reactions
- 2,5-Dichloro-carboxymethylenebut-2-en-4-olide => 2,5-Dichloro-4-oxohex-2-enedioate. 2,5-Dichloro-carboxymethylenebut-2-en-4-olide + H2O <=> 2,5-Dichloro-4-oxohex-2-enedioate (R06835, EC 3.1.1.45). Catalysed by carboxymethylenebutenolidase: Tbis_2726.
- cis-2-Chloro-4-carboxymethylenebut-2-en-1,4-olide => 2-Chloromaleylacetate. cis-2-Chloro-4-carboxymethylenebut-2-en-1,4-olide + H2O <=> 2-Chloromaleylacetate (R05511, EC 3.1.1.45). Catalysed by carboxymethylenebutenolidase: Tbis_2726.
- trans-4-Carboxymethylenebut-2-en-4-olide => 2-Maleylacetate. trans-4-Carboxymethylenebut-2-en-4-olide + H2O <=> 2-Maleylacetate (R06838, EC 3.1.1.45). Catalysed by carboxymethylenebutenolidase: Tbis_2726.
- cis-4-Carboxymethylenebut-2-en-4-olide => 2-Maleylacetate. cis-4-Carboxymethylenebut-2-en-4-olide + H2O <=> 2-Maleylacetate (R03893, EC 3.1.1.45). Catalysed by carboxymethylenebutenolidase: Tbis_2726.
- Protoanemonin => cis-Acetylacrylate. Protoanemonin + H2O <=> cis-Acetylacrylate (R05510, EC 3.1.1.45). Catalysed by carboxymethylenebutenolidase: Tbis_2726.
- 2,3,5-Trichlorodienelactone => 2,3,5-Trichloromaleylacetate. 2,3,5-Trichlorodienelactone + H2O <=> 2,3,5-Trichloromaleylacetate (R09136, EC 3.1.1.45). Catalysed by carboxymethylenebutenolidase: Tbis_2726.
